MapMan bin: Solute transport (part 2 of 2)
Species: Cenchrus purpureus
Database: MapMan bin assignment (PLAZA 5.0)
Identifier: 24
Child terms with annotated genes: Solute transport > primary active transport (473); Solute transport > carrier-mediated transport (2301); Solute transport > channels (369); Solute transport > porins (27)

Solute transport > carrier-mediated transport, continued:
GWHGAORA032267, GWHGAORA032269, GWHGAORA032278, GWHGAORA032324, GWHGAORA032394, GWHGAORA032481, GWHGAORA032488, GWHGAORA032519, GWHGAORA032520, GWHGAORA032630, GWHGAORA032640, GWHGAORA032677, GWHGAORA032690, GWHGAORA032707, GWHGAORA032714, GWHGAORA032723, GWHGAORA032724, GWHGAORA032725, GWHGAORA032787, GWHGAORA032789, GWHGAORA032828, GWHGAORA032832, GWHGAORA032862, GWHGAORA032873, GWHGAORA032896,
GWHGAORA032992, GWHGAORA032998, GWHGAORA033001, GWHGAORA033051, GWHGAORA033053, GWHGAORA033089, GWHGAORA033182, GWHGAORA033183, GWHGAORA033228, GWHGAORA033285, GWHGAORA033319, GWHGAORA033328, GWHGAORA033455, GWHGAORA033462, GWHGAORA033469, GWHGAORA033541, GWHGAORA033557, GWHGAORA033573, GWHGAORA033751, GWHGAORA033788, GWHGAORA033809, GWHGAORA033837, GWHGAORA033878, GWHGAORA034109, GWHGAORA034153,
GWHGAORA034201, GWHGAORA034213, GWHGAORA034240, GWHGAORA034242, GWHGAORA034369, GWHGAORA034380, GWHGAORA034413, GWHGAORA034415, GWHGAORA034421, GWHGAORA034429, GWHGAORA034435, GWHGAORA034436, GWHGAORA034552, GWHGAORA034555, GWHGAORA034580, GWHGAORA034604, GWHGAORA034617, GWHGAORA034618, GWHGAORA034628, GWHGAORA034636, GWHGAORA034637, GWHGAORA034696, GWHGAORA034957, GWHGAORA034976, GWHGAORA035002,
GWHGAORA035028, GWHGAORA035078, GWHGAORA035180, GWHGAORA035226, GWHGAORA035229, GWHGAORA035240, GWHGAORA035297, GWHGAORA035302, GWHGAORA035309, GWHGAORA035311, GWHGAORA035342, GWHGAORA035343, GWHGAORA035352, GWHGAORA035409, GWHGAORA035417, GWHGAORA035444, GWHGAORA035458, GWHGAORA035476, GWHGAORA035501, GWHGAORA035569, GWHGAORA035628, GWHGAORA035629, GWHGAORA035665, GWHGAORA035666, GWHGAORA035667,
GWHGAORA035668, GWHGAORA035669, GWHGAORA035710, GWHGAORA035823, GWHGAORA035846, GWHGAORA035854, GWHGAORA035862, GWHGAORA035865, GWHGAORA035935, GWHGAORA035991, GWHGAORA036024, GWHGAORA036038, GWHGAORA036039, GWHGAORA036078, GWHGAORA036082, GWHGAORA036109, GWHGAORA036114, GWHGAORA036125, GWHGAORA036140, GWHGAORA036149, GWHGAORA036152, GWHGAORA036173, GWHGAORA036211, GWHGAORA036219, GWHGAORA036235,
GWHGAORA036344, GWHGAORA036359, GWHGAORA036385, GWHGAORA036395, GWHGAORA036447, GWHGAORA036603, GWHGAORA036633, GWHGAORA036645, GWHGAORA036702, GWHGAORA036706, GWHGAORA036707, GWHGAORA036727, GWHGAORA036774, GWHGAORA036814, GWHGAORA036841, GWHGAORA036872, GWHGAORA036898, GWHGAORA036907, GWHGAORA036966, GWHGAORA037039, GWHGAORA037056, GWHGAORA037060, GWHGAORA037062, GWHGAORA037064, GWHGAORA037087,
GWHGAORA037101, GWHGAORA037117, GWHGAORA037157, GWHGAORA037177, GWHGAORA037219, GWHGAORA037261, GWHGAORA037263, GWHGAORA037322, GWHGAORA037332, GWHGAORA037338, GWHGAORA037346, GWHGAORA037384, GWHGAORA037486, GWHGAORA037540, GWHGAORA037544, GWHGAORA037548, GWHGAORA037551, GWHGAORA037552, GWHGAORA037612, GWHGAORA037618, GWHGAORA037679, GWHGAORA037743, GWHGAORA037779, GWHGAORA037791, GWHGAORA037798,
GWHGAORA037807, GWHGAORA037830, GWHGAORA037839, GWHGAORA037930, GWHGAORA037934, GWHGAORA037935, GWHGAORA037936, GWHGAORA037937, GWHGAORA037938, GWHGAORA037939, GWHGAORA037996, GWHGAORA037998, GWHGAORA038003, GWHGAORA038037, GWHGAORA038039, GWHGAORA038040, GWHGAORA038094, GWHGAORA038095, GWHGAORA038103, GWHGAORA038112, GWHGAORA038194, GWHGAORA038257, GWHGAORA038258, GWHGAORA038259, GWHGAORA038262,
GWHGAORA038277, GWHGAORA038313, GWHGAORA038397, GWHGAORA038398, GWHGAORA038404, GWHGAORA038529, GWHGAORA038667, GWHGAORA038764, GWHGAORA038787, GWHGAORA038863, GWHGAORA038864, GWHGAORA038914, GWHGAORA038921, GWHGAORA038935, GWHGAORA038957, GWHGAORA038997, GWHGAORA039003, GWHGAORA039025, GWHGAORA039070, GWHGAORA039110, GWHGAORA039122, GWHGAORA039194, GWHGAORA039201, GWHGAORA039204, GWHGAORA039220,
GWHGAORA039232, GWHGAORA039253, GWHGAORA039412, GWHGAORA039497, GWHGAORA039511, GWHGAORA039525, GWHGAORA039534, GWHGAORA039565, GWHGAORA039605, GWHGAORA039613, GWHGAORA039655, GWHGAORA039701, GWHGAORA039702, GWHGAORA039781, GWHGAORA039832, GWHGAORA039844, GWHGAORA039867, GWHGAORA039882, GWHGAORA039912, GWHGAORA039943, GWHGAORA039944, GWHGAORA040013, GWHGAORA040044, GWHGAORA040067, GWHGAORA040139,
GWHGAORA040201, GWHGAORA040210, GWHGAORA040258, GWHGAORA040262, GWHGAORA040293, GWHGAORA040299, GWHGAORA040340, GWHGAORA040341, GWHGAORA040342, GWHGAORA040343, GWHGAORA040356, GWHGAORA040390, GWHGAORA040391, GWHGAORA040393, GWHGAORA040394, GWHGAORA040407, GWHGAORA040441, GWHGAORA040486, GWHGAORA040507, GWHGAORA040513, GWHGAORA040514, GWHGAORA040515, GWHGAORA040558, GWHGAORA040561, GWHGAORA040573,
GWHGAORA040719, GWHGAORA040722, GWHGAORA040737, GWHGAORA040747, GWHGAORA040825, GWHGAORA040835, GWHGAORA041011, GWHGAORA041126, GWHGAORA041137, GWHGAORA041159, GWHGAORA041194, GWHGAORA041268, GWHGAORA041379, GWHGAORA041382, GWHGAORA041386, GWHGAORA041389, GWHGAORA041476, GWHGAORA041493, GWHGAORA041576, GWHGAORA041627, GWHGAORA041634, GWHGAORA041635, GWHGAORA041636, GWHGAORA041643, GWHGAORA041699,
GWHGAORA041744, GWHGAORA041781, GWHGAORA041877, GWHGAORA041908, GWHGAORA041917, GWHGAORA041919, GWHGAORA041983, GWHGAORA041987, GWHGAORA041989, GWHGAORA041991, GWHGAORA041999, GWHGAORA042005, GWHGAORA042110, GWHGAORA042135, GWHGAORA042145, GWHGAORA042152, GWHGAORA042154, GWHGAORA042185, GWHGAORA042188, GWHGAORA042225, GWHGAORA042227, GWHGAORA042273, GWHGAORA042277, GWHGAORA042306, GWHGAORA042412,
GWHGAORA042420, GWHGAORA042450, GWHGAORA042481, GWHGAORA042495, GWHGAORA042496, GWHGAORA042497, GWHGAORA042523, GWHGAORA042550, GWHGAORA042598, GWHGAORA042621, GWHGAORA042627, GWHGAORA042630, GWHGAORA042783, GWHGAORA042825, GWHGAORA042862, GWHGAORA042890, GWHGAORA042899, GWHGAORA042960, GWHGAORA042976, GWHGAORA042993, GWHGAORA042994, GWHGAORA043001, GWHGAORA043002, GWHGAORA043003, GWHGAORA043004,
GWHGAORA043022, GWHGAORA043039, GWHGAORA043045, GWHGAORA043067, GWHGAORA043138, GWHGAORA043144, GWHGAORA043162, GWHGAORA043181, GWHGAORA043201, GWHGAORA043224, GWHGAORA043226, GWHGAORA043229, GWHGAORA043235, GWHGAORA043263, GWHGAORA043315, GWHGAORA043318, GWHGAORA043331, GWHGAORA043343, GWHGAORA043345, GWHGAORA043448, GWHGAORA043449, GWHGAORA043495, GWHGAORA043496, GWHGAORA043516, GWHGAORA043535,
GWHGAORA043560, GWHGAORA043600, GWHGAORA043614, GWHGAORA043620, GWHGAORA043627, GWHGAORA043646, GWHGAORA043659, GWHGAORA043705, GWHGAORA043711, GWHGAORA043717, GWHGAORA043839, GWHGAORA043880, GWHGAORA043889, GWHGAORA043979, GWHGAORA044046, GWHGAORA044049, GWHGAORA044050, GWHGAORA044090, GWHGAORA044098, GWHGAORA044102, GWHGAORA044106, GWHGAORA044111, GWHGAORA044172, GWHGAORA044270, GWHGAORA044302,
GWHGAORA044340, GWHGAORA044362, GWHGAORA044365, GWHGAORA044366, GWHGAORA044466, GWHGAORA044515, GWHGAORA044519, GWHGAORA044525, GWHGAORA044544, GWHGAORA044562, GWHGAORA044566, GWHGAORA044610, GWHGAORA044629, GWHGAORA044752, GWHGAORA044774, GWHGAORA044812, GWHGAORA044880, GWHGAORA044891, GWHGAORA044892, GWHGAORA044893, GWHGAORA044907, GWHGAORA044936, GWHGAORA044968, GWHGAORA044970, GWHGAORA045044,
GWHGAORA045086, GWHGAORA045174, GWHGAORA045175, GWHGAORA045180, GWHGAORA045256, GWHGAORA045259, GWHGAORA045291, GWHGAORA045300, GWHGAORA045304, GWHGAORA045305, GWHGAORA045332, GWHGAORA045381, GWHGAORA045472, GWHGAORA045497, GWHGAORA045505, GWHGAORA045506, GWHGAORA045591, GWHGAORA045592, GWHGAORA045608, GWHGAORA045609, GWHGAORA045610, GWHGAORA045611, GWHGAORA045612, GWHGAORA045616, GWHGAORA045636,
GWHGAORA045646, GWHGAORA045647, GWHGAORA045665, GWHGAORA045672, GWHGAORA045747, GWHGAORA045829, GWHGAORA045852, GWHGAORA045878, GWHGAORA045895, GWHGAORA045930, GWHGAORA045958, GWHGAORA045964, GWHGAORA046073, GWHGAORA046094, GWHGAORA046107, GWHGAORA046120, GWHGAORA046144, GWHGAORA046145, GWHGAORA046146, GWHGAORA046147, GWHGAORA046211, GWHGAORA046212, GWHGAORA046248, GWHGAORA046268, GWHGAORA046278,
GWHGAORA046303, GWHGAORA046325, GWHGAORA046329, GWHGAORA046357, GWHGAORA046395, GWHGAORA046460, GWHGAORA046483, GWHGAORA046682, GWHGAORA046805, GWHGAORA046864, GWHGAORA046934, GWHGAORA046945, GWHGAORA046946, GWHGAORA046974, GWHGAORA047060, GWHGAORA047081, GWHGAORA047086, GWHGAORA047110, GWHGAORA047137, GWHGAORA047140, GWHGAORA047141, GWHGAORA047228, GWHGAORA047235, GWHGAORA047318, GWHGAORA047366,
GWHGAORA047370, GWHGAORA047399, GWHGAORA047400, GWHGAORA047416, GWHGAORA047449, GWHGAORA047450, GWHGAORA047493, GWHGAORA047546, GWHGAORA047602, GWHGAORA047621, GWHGAORA047627, GWHGAORA047671, GWHGAORA047681, GWHGAORA047732, GWHGAORA047774, GWHGAORA047789, GWHGAORA047807, GWHGAORA047843, GWHGAORA047912, GWHGAORA047913, GWHGAORA047918, GWHGAORA047919, GWHGAORA047920, GWHGAORA047921, GWHGAORA047922,
GWHGAORA047923, GWHGAORA047924, GWHGAORA047926, GWHGAORA047928, GWHGAORA047939, GWHGAORA048075, GWHGAORA048107, GWHGAORA048139, GWHGAORA048183, GWHGAORA048192, GWHGAORA048205, GWHGAORA048232, GWHGAORA048289, GWHGAORA048299, GWHGAORA048311, GWHGAORA048318, GWHGAORA048319, GWHGAORA048396, GWHGAORA048453, GWHGAORA048464, GWHGAORA048514, GWHGAORA048518, GWHGAORA048538, GWHGAORA048540, GWHGAORA048558,
GWHGAORA048565, GWHGAORA048581, GWHGAORA048677, GWHGAORA048680, GWHGAORA048702, GWHGAORA048754, GWHGAORA048757, GWHGAORA048784, GWHGAORA048814, GWHGAORA048844, GWHGAORA048857, GWHGAORA048862, GWHGAORA048863, GWHGAORA048904, GWHGAORA048953, GWHGAORA048954, GWHGAORA048973, GWHGAORA048992, GWHGAORA049083, GWHGAORA049091, GWHGAORA049099, GWHGAORA049101, GWHGAORA049102, GWHGAORA049103, GWHGAORA049114,
GWHGAORA049116, GWHGAORA049126, GWHGAORA049133, GWHGAORA049135, GWHGAORA049139, GWHGAORA049203, GWHGAORA049204, GWHGAORA049216, GWHGAORA049259, GWHGAORA049260, GWHGAORA049272, GWHGAORA049282, GWHGAORA049336, GWHGAORA049341, GWHGAORA049342, GWHGAORA049343, GWHGAORA049344, GWHGAORA049494, GWHGAORA049864, GWHGAORA049878, GWHGAORA049954, GWHGAORA049962, GWHGAORA050096, GWHGAORA050157, GWHGAORA050178,
GWHGAORA050233, GWHGAORA050250, GWHGAORA050292, GWHGAORA050294, GWHGAORA050325, GWHGAORA050326, GWHGAORA050334, GWHGAORA050348, GWHGAORA050350, GWHGAORA050352, GWHGAORA050393, GWHGAORA050444, GWHGAORA050533, GWHGAORA050571, GWHGAORA050587, GWHGAORA050739, GWHGAORA050747, GWHGAORA050886, GWHGAORA050902, GWHGAORA050918, GWHGAORA051033, GWHGAORA051047, GWHGAORA051110, GWHGAORA051170, GWHGAORA051282,
GWHGAORA051310, GWHGAORA051342, GWHGAORA051354, GWHGAORA051357, GWHGAORA051365, GWHGAORA051395, GWHGAORA051412, GWHGAORA051413, GWHGAORA051428, GWHGAORA051489, GWHGAORA051490, GWHGAORA051498, GWHGAORA051499, GWHGAORA051540, GWHGAORA051555, GWHGAORA051571, GWHGAORA051605, GWHGAORA051673, GWHGAORA051690, GWHGAORA051691, GWHGAORA051718, GWHGAORA051765, GWHGAORA051786, GWHGAORA051914, GWHGAORA051915,
GWHGAORA051916, GWHGAORA051917, GWHGAORA051920, GWHGAORA051922, GWHGAORA051924, GWHGAORA051925, GWHGAORA051926, GWHGAORA051940, GWHGAORA051941, GWHGAORA051969, GWHGAORA051976, GWHGAORA051983, GWHGAORA051992, GWHGAORA052131, GWHGAORA052134, GWHGAORA052164, GWHGAORA052239, GWHGAORA052240, GWHGAORA052265, GWHGAORA052266, GWHGAORA052289, GWHGAORA052290, GWHGAORA052308, GWHGAORA052319, GWHGAORA052330,
GWHGAORA052347, GWHGAORA052348, GWHGAORA052392, GWHGAORA052406, GWHGAORA052408, GWHGAORA052422, GWHGAORA052424, GWHGAORA052477, GWHGAORA052506, GWHGAORA052508, GWHGAORA052533, GWHGAORA052534, GWHGAORA052563, GWHGAORA052621, GWHGAORA052622, GWHGAORA052624, GWHGAORA052638, GWHGAORA052639, GWHGAORA052649, GWHGAORA052653, GWHGAORA052669, GWHGAORA052696, GWHGAORA052798, GWHGAORA052805, GWHGAORA052847,
GWHGAORA052848, GWHGAORA052887, GWHGAORA052926, GWHGAORA052943, GWHGAORA052953, GWHGAORA052977, GWHGAORA053037, GWHGAORA053062, GWHGAORA053146, GWHGAORA053151, GWHGAORA053280, GWHGAORA053298, GWHGAORA053310, GWHGAORA053319, GWHGAORA053365, GWHGAORA053375, GWHGAORA053404, GWHGAORA053439, GWHGAORA053445, GWHGAORA053459, GWHGAORA053621, GWHGAORA053659, GWHGAORA053702, GWHGAORA053731, GWHGAORA053828,
GWHGAORA053841, GWHGAORA053859, GWHGAORA053882, GWHGAORA053937, GWHGAORA053938, GWHGAORA053945, GWHGAORA053946, GWHGAORA053961, GWHGAORA053972, GWHGAORA053984, GWHGAORA054014, GWHGAORA054015, GWHGAORA054037, GWHGAORA054047, GWHGAORA054068, GWHGAORA054119, GWHGAORA054137, GWHGAORA054163, GWHGAORA054179, GWHGAORA054223, GWHGAORA054253, GWHGAORA054254, GWHGAORA054255, GWHGAORA054257, GWHGAORA054271,
GWHGAORA054328, GWHGAORA054344, GWHGAORA054345, GWHGAORA054346, GWHGAORA054444, GWHGAORA054446, GWHGAORA054458, GWHGAORA054462, GWHGAORA054463, GWHGAORA054465, GWHGAORA054487, GWHGAORA054488, GWHGAORA054493, GWHGAORA054494, GWHGAORA054498, GWHGAORA054515, GWHGAORA054520, GWHGAORA054521, GWHGAORA054525, GWHGAORA054526, GWHGAORA054544, GWHGAORA054572, GWHGAORA054573, GWHGAORA054575, GWHGAORA054684,
GWHGAORA054716, GWHGAORA054727, GWHGAORA054762, GWHGAORA054834, GWHGAORA054835, GWHGAORA054836, GWHGAORA054837, GWHGAORA054839, GWHGAORA054840, GWHGAORA054850, GWHGAORA054868, GWHGAORA054898, GWHGAORA054899, GWHGAORA054917, GWHGAORA054918, GWHGAORA054924, GWHGAORA054933, GWHGAORA054945, GWHGAORA055003, GWHGAORA055054, GWHGAORA055060, GWHGAORA055073, GWHGAORA055080, GWHGAORA055128, GWHGAORA055135,
GWHGAORA055167, GWHGAORA055183, GWHGAORA055197, GWHGAORA055204, GWHGAORA055207, GWHGAORA055209, GWHGAORA055210, GWHGAORA055211, GWHGAORA055212, GWHGAORA055236, GWHGAORA055278, GWHGAORA055329, GWHGAORA055363, GWHGAORA055364, GWHGAORA055379, GWHGAORA055394, GWHGAORA055410, GWHGAORA055594, GWHGAORA055625, GWHGAORA055648, GWHGAORA055874, GWHGAORA055891, GWHGAORA055905, GWHGAORA055935, GWHGAORA055942,
GWHGAORA055963, GWHGAORA056069, GWHGAORA056123, GWHGAORA056124, GWHGAORA056125, GWHGAORA056126, GWHGAORA056130, GWHGAORA056131, GWHGAORA056132, GWHGAORA056133, GWHGAORA056186, GWHGAORA056188, GWHGAORA056189, GWHGAORA056222, GWHGAORA056223, GWHGAORA056224, GWHGAORA056242, GWHGAORA056246, GWHGAORA056314, GWHGAORA056498, GWHGAORA056518, GWHGAORA056522, GWHGAORA056564, GWHGAORA056642, GWHGAORA056665,
GWHGAORA056733, GWHGAORA056756, GWHGAORA056766, GWHGAORA056771, GWHGAORA056777, GWHGAORA056797, GWHGAORA056843, GWHGAORA056849, GWHGAORA056874, GWHGAORA056917, GWHGAORA056934, GWHGAORA057025, GWHGAORA057075, GWHGAORA057087, GWHGAORA057114, GWHGAORA057152, GWHGAORA057244, GWHGAORA057299, GWHGAORA057322, GWHGAORA057332, GWHGAORA057349, GWHGAORA057380, GWHGAORA057604, GWHGAORA057652, GWHGAORA057679,
GWHGAORA057686, GWHGAORA057726, GWHGAORA057912, GWHGAORA057915, GWHGAORA057916, GWHGAORA057947, GWHGAORA057949, GWHGAORA057950, GWHGAORA057985, GWHGAORA057988, GWHGAORA057989, GWHGAORA057990, GWHGAORA057991, GWHGAORA057992, GWHGAORA058009, GWHGAORA058026, GWHGAORA058027, GWHGAORA058096, GWHGAORA058183, GWHGAORA058195, GWHGAORA058287, GWHGAORA058400, GWHGAORA058550, GWHGAORA058611, GWHGAORA058622,
GWHGAORA058671, GWHGAORA058720, GWHGAORA058761, GWHGAORA058766, GWHGAORA058773, GWHGAORA058802, GWHGAORA058817, GWHGAORA058935, GWHGAORA058959, GWHGAORA058993, GWHGAORA059025, GWHGAORA059190, GWHGAORA059234, GWHGAORA059264, GWHGAORA059266, GWHGAORA059305, GWHGAORA059331, GWHGAORA059354, GWHGAORA059357, GWHGAORA059440, GWHGAORA059526, GWHGAORA059531, GWHGAORA059533, GWHGAORA059552, GWHGAORA059568,
GWHGAORA059603, GWHGAORA059604, GWHGAORA059636, GWHGAORA059661, GWHGAORA059671, GWHGAORA059730, GWHGAORA059749, GWHGAORA059774, GWHGAORA059811, GWHGAORA059814, GWHGAORA059911, GWHGAORA059959, GWHGAORA060010, GWHGAORA060025, GWHGAORA060026, GWHGAORA060027, GWHGAORA060038, GWHGAORA060056, GWHGAORA060080, GWHGAORA060090, GWHGAORA060129, GWHGAORA060138, GWHGAORA060148, GWHGAORA060156, GWHGAORA060160,
GWHGAORA060161, GWHGAORA060190, GWHGAORA060223, GWHGAORA060229, GWHGAORA060292, GWHGAORA060299, GWHGAORA060330, GWHGAORA060333, GWHGAORA060335, GWHGAORA060348, GWHGAORA060349, GWHGAORA060352, GWHGAORA060361, GWHGAORA060378, GWHGAORA060379, GWHGAORA060416, GWHGAORA060440, GWHGAORA060482, GWHGAORA060495, GWHGAORA060509, GWHGAORA060552, GWHGAORA060555, GWHGAORA060583, GWHGAORA060609, GWHGAORA060674,
GWHGAORA060690, GWHGAORA060700, GWHGAORA060709, GWHGAORA060862, GWHGAORA060869, GWHGAORA060907, GWHGAORA060927, GWHGAORA060933, GWHGAORA060968, GWHGAORA061073, GWHGAORA061162, GWHGAORA061163, GWHGAORA061167, GWHGAORA061168, GWHGAORA061186, GWHGAORA061309, GWHGAORA061314, GWHGAORA061350, GWHGAORA061406, GWHGAORA061453, GWHGAORA061455, GWHGAORA061456, GWHGAORA061462, GWHGAORA061463, GWHGAORA061464,
GWHGAORA061523, GWHGAORA061525, GWHGAORA061526, GWHGAORA061527, GWHGAORA061535, GWHGAORA061646, GWHGAORA061647, GWHGAORA061704, GWHGAORA061748, GWHGAORA061762, GWHGAORA061825, GWHGAORA061827, GWHGAORA061848, GWHGAORA061851, GWHGAORA061855, GWHGAORA061868, GWHGAORA061876, GWHGAORA061904, GWHGAORA061913, GWHGAORA061921, GWHGAORA061927, GWHGAORA061974, GWHGAORA061997, GWHGAORA062047, GWHGAORA062143,
GWHGAORA062146, GWHGAORA062147, GWHGAORA062150, GWHGAORA062151, GWHGAORA062207, GWHGAORA062232, GWHGAORA062241, GWHGAORA062296, GWHGAORA062347, GWHGAORA062374, GWHGAORA062375, GWHGAORA062376, GWHGAORA062377, GWHGAORA062378, GWHGAORA062379, GWHGAORA062385, GWHGAORA062394, GWHGAORA062409, GWHGAORA062473, GWHGAORA062493, GWHGAORA062500, GWHGAORA062578, GWHGAORA062595, GWHGAORA062640, GWHGAORA062661,
GWHGAORA062669, GWHGAORA062682, GWHGAORA062728, GWHGAORA062731, GWHGAORA062740, GWHGAORA062827, GWHGAORA062828, GWHGAORA062829, GWHGAORA062864, GWHGAORA062865, GWHGAORA062866, GWHGAORA062867, GWHGAORA062888, GWHGAORA062900, GWHGAORA062908, GWHGAORA062909, GWHGAORA062919, GWHGAORA062920, GWHGAORA062953, GWHGAORA062968, GWHGAORA062977, GWHGAORA063006, GWHGAORA063023, GWHGAORA063025, GWHGAORA063045,
GWHGAORA063047, GWHGAORA063048, GWHGAORA063054, GWHGAORA063059, GWHGAORA063076, GWHGAORA063079, GWHGAORA063085, GWHGAORA063251, GWHGAORA063252, GWHGAORA063272, GWHGAORA063273, GWHGAORA063354, GWHGAORA063360, GWHGAORA063364, GWHGAORA063369, GWHGAORA063397, GWHGAORA063404, GWHGAORA063418, GWHGAORA063419, GWHGAORA063421, GWHGAORA063422, GWHGAORA063461, GWHGAORA063596, GWHGAORA063634, GWHGAORA063635,
GWHGAORA063646, GWHGAORA063660, GWHGAORA063674, GWHGAORA063720, GWHGAORA063725, GWHGAORA063726, GWHGAORA063743, GWHGAORA063753, GWHGAORA063765, GWHGAORA063782, GWHGAORA063789, GWHGAORA063790, GWHGAORA063791, GWHGAORA063792, GWHGAORA063793, GWHGAORA063794, GWHGAORA063867, GWHGAORA063882, GWHGAORA063883, GWHGAORA063923, GWHGAORA063924, GWHGAORA063928, GWHGAORA063952, GWHGAORA064048, GWHGAORA064107,
GWHGAORA064135, GWHGAORA064167, GWHGAORA064203, GWHGAORA064245, GWHGAORA064250, GWHGAORA064297, GWHGAORA064409, GWHGAORA064417, GWHGAORA064481, GWHGAORA064482, GWHGAORA064485, GWHGAORA064514, GWHGAORA064538, GWHGAORA064539, GWHGAORA064567, GWHGAORA064583, GWHGAORA064592, GWHGAORA064627, GWHGAORA064651, GWHGAORA064660, GWHGAORA064661, GWHGAORA064704, GWHGAORA064768, GWHGAORA064853, GWHGAORA064880,
GWHGAORA064965, GWHGAORA064966, GWHGAORA064967, GWHGAORA065019, GWHGAORA065027, GWHGAORA065034, GWHGAORA065035, GWHGAORA065039, GWHGAORA065084, GWHGAORA065108, GWHGAORA065110, GWHGAORA065119, GWHGAORA065156, GWHGAORA065176, GWHGAORA065179, GWHGAORA065204, GWHGAORA065209, GWHGAORA065221, GWHGAORA065242, GWHGAORA065248, GWHGAORA065391, GWHGAORA065394, GWHGAORA065402, GWHGAORA065459, GWHGAORA065460,
GWHGAORA065472

Solute transport > channels (369):
GWHGAORA062566, GWHGAORA021942, GWHGAORA039074, GWHGAORA002535, GWHGAORA031078, GWHGAORA035807, GWHGAORA050976, GWHGAORA018831, GWHGAORA021686, GWHGAORA062396, GWHGAORA047695, GWHGAORA040628, GWHGAORA003280, GWHGAORA052019, GWHGAORA012000, GWHGAORA024425, GWHGAORA038992, GWHGAORA059079, GWHGAORA023048, GWHGAORA052940, GWHGAORA017044, GWHGAORA029181, GWHGAORA061681, GWHGAORA010486, GWHGAORA008847,
GWHGAORA040652, GWHGAORA008065, GWHGAORA050897, GWHGAORA047297, GWHGAORA004916, GWHGAORA021815, GWHGAORA062563, GWHGAORA060165, GWHGAORA059843, GWHGAORA029285, GWHGAORA062769, GWHGAORA062232, GWHGAORA016037, GWHGAORA034104, GWHGAORA024746, GWHGAORA028039, GWHGAORA051451, GWHGAORA021773, GWHGAORA042724, GWHGAORA024526, GWHGAORA044196, GWHGAORA031827, GWHGAORA011189, GWHGAORA025564, GWHGAORA030126,
GWHGAORA047698, GWHGAORA047437, GWHGAORA011477, GWHGAORA046786, GWHGAORA052584, GWHGAORA050074, GWHGAORA059386, GWHGAORA016582, GWHGAORA063636, GWHGAORA014638, GWHGAORA005632, GWHGAORA060723, GWHGAORA062753, GWHGAORA014459, GWHGAORA008070, GWHGAORA008061, GWHGAORA061074, GWHGAORA023046, GWHGAORA021854, GWHGAORA031447, GWHGAORA056496, GWHGAORA040861, GWHGAORA059020, GWHGAORA061176, GWHGAORA034212,
GWHGAORA060206, GWHGAORA044114, GWHGAORA047696, GWHGAORA045605, GWHGAORA013175, GWHGAORA026321, GWHGAORA045045, GWHGAORA022215, GWHGAORA054112, GWHGAORA017015, GWHGAORA030515, GWHGAORA005641, GWHGAORA020502, GWHGAORA056443, GWHGAORA034330, GWHGAORA034579, GWHGAORA054335, GWHGAORA037842, GWHGAORA024507, GWHGAORA039792, GWHGAORA044331, GWHGAORA038027, GWHGAORA028412, GWHGAORA025858, GWHGAORA043591,
GWHGAORA062705, GWHGAORA040629, GWHGAORA031910, GWHGAORA043064, GWHGAORA047692, GWHGAORA032001, GWHGAORA057184, GWHGAORA016731, GWHGAORA025563, GWHGAORA058983, GWHGAORA061070, GWHGAORA045342, GWHGAORA019587, GWHGAORA054338, GWHGAORA025146, GWHGAORA054583, GWHGAORA026226, GWHGAORA055147, GWHGAORA008845, GWHGAORA047440, GWHGAORA034364, GWHGAORA040229, GWHGAORA046817, GWHGAORA059131, GWHGAORA060901,
GWHGAORA032365, GWHGAORA062354, GWHGAORA062286, GWHGAORA032258, GWHGAORA029094, GWHGAORA004824, GWHGAORA058041, GWHGAORA035006, GWHGAORA022364, GWHGAORA060964, GWHGAORA023156, GWHGAORA016078, GWHGAORA020536, GWHGAORA026810, GWHGAORA031172, GWHGAORA027346, GWHGAORA023058, GWHGAORA045055, GWHGAORA051416, GWHGAORA024475, GWHGAORA009970, GWHGAORA047690, GWHGAORA034017, GWHGAORA046668, GWHGAORA003080,
GWHGAORA025443, GWHGAORA062280, GWHGAORA059876, GWHGAORA017828, GWHGAORA024784, GWHGAORA030769, GWHGAORA061792, GWHGAORA018984, GWHGAORA048854, GWHGAORA031089, GWHGAORA023713, GWHGAORA050917, GWHGAORA040581, GWHGAORA031546, GWHGAORA060612, GWHGAORA046287, GWHGAORA035806, GWHGAORA019246, GWHGAORA024758, GWHGAORA064461, GWHGAORA050103, GWHGAORA055774, GWHGAORA007213, GWHGAORA014931, GWHGAORA017012,
GWHGAORA037183, GWHGAORA024560, GWHGAORA008849, GWHGAORA023047, GWHGAORA006822, GWHGAORA048420, GWHGAORA023949, GWHGAORA014180, GWHGAORA053300, GWHGAORA019153, GWHGAORA013176, GWHGAORA002866, GWHGAORA013160, GWHGAORA008069, GWHGAORA010043, GWHGAORA050865, GWHGAORA029095, GWHGAORA013158, GWHGAORA054545, GWHGAORA054440, GWHGAORA008063, GWHGAORA008840, GWHGAORA013327, GWHGAORA017010, GWHGAORA010510,
GWHGAORA024706, GWHGAORA056591, GWHGAORA024813, GWHGAORA050895, GWHGAORA052118, GWHGAORA052258, GWHGAORA025565, GWHGAORA048572, GWHGAORA038243, GWHGAORA015998, GWHGAORA030767, GWHGAORA008068, GWHGAORA045893, GWHGAORA004106, GWHGAORA026158, GWHGAORA042468, GWHGAORA062689, GWHGAORA004870, GWHGAORA030781, GWHGAORA021742, GWHGAORA053290, GWHGAORA018830, GWHGAORA052168, GWHGAORA060241, GWHGAORA047689,
GWHGAORA011476, GWHGAORA008839, GWHGAORA032002, GWHGAORA045603, GWHGAORA010737, GWHGAORA046812, GWHGAORA023586, GWHGAORA019192, GWHGAORA040738, GWHGAORA020503, GWHGAORA039857, GWHGAORA030789, GWHGAORA047691, GWHGAORA004027, GWHGAORA047436, GWHGAORA037884, GWHGAORA052730, GWHGAORA022975, GWHGAORA024571, GWHGAORA050281, GWHGAORA061622, GWHGAORA016079, GWHGAORA040194, GWHGAORA060153, GWHGAORA061069,
GWHGAORA013184, GWHGAORA016643, GWHGAORA038459, GWHGAORA059907, GWHGAORA024836, GWHGAORA048985, GWHGAORA004028, GWHGAORA044967, GWHGAORA026155, GWHGAORA014979, GWHGAORA058978, GWHGAORA064317, GWHGAORA053296, GWHGAORA045596, GWHGAORA040694, GWHGAORA032081, GWHGAORA062815, GWHGAORA011478, GWHGAORA006924, GWHGAORA028509, GWHGAORA018443, GWHGAORA018494, GWHGAORA062224, GWHGAORA054654, GWHGAORA031449,
GWHGAORA019483, GWHGAORA029772, GWHGAORA022323, GWHGAORA018608, GWHGAORA047693, GWHGAORA031090, GWHGAORA054062, GWHGAORA034164, GWHGAORA044110, GWHGAORA018590, GWHGAORA064298, GWHGAORA021846, GWHGAORA034967, GWHGAORA021755, GWHGAORA061623, GWHGAORA060069, GWHGAORA053297, GWHGAORA065280, GWHGAORA045574, GWHGAORA063343, GWHGAORA044555, GWHGAORA051631, GWHGAORA014752, GWHGAORA047694, GWHGAORA025250,
GWHGAORA045254, GWHGAORA021099, GWHGAORA050946, GWHGAORA022172, GWHGAORA016933, GWHGAORA019696, GWHGAORA019660, GWHGAORA062634, GWHGAORA043993, GWHGAORA003457, GWHGAORA028386, GWHGAORA034605, GWHGAORA044856, GWHGAORA056436, GWHGAORA035799, GWHGAORA052650, GWHGAORA062626, GWHGAORA059078, GWHGAORA019632, GWHGAORA031079, GWHGAORA057284, GWHGAORA046241, GWHGAORA034331, GWHGAORA038991, GWHGAORA032156,
GWHGAORA030197, GWHGAORA057373, GWHGAORA008064, GWHGAORA034470, GWHGAORA031181, GWHGAORA059915, GWHGAORA008547, GWHGAORA028223, GWHGAORA062673, GWHGAORA047438, GWHGAORA056661, GWHGAORA013159, GWHGAORA034295, GWHGAORA023008, GWHGAORA014351, GWHGAORA007268, GWHGAORA007387, GWHGAORA022835, GWHGAORA064258, GWHGAORA053197, GWHGAORA037466, GWHGAORA053292, GWHGAORA060103, GWHGAORA022374, GWHGAORA047688,
GWHGAORA064257, GWHGAORA025571, GWHGAORA051112, GWHGAORA044625, GWHGAORA039746, GWHGAORA008066, GWHGAORA002910, GWHGAORA040920, GWHGAORA053295, GWHGAORA030783, GWHGAORA008062, GWHGAORA059803, GWHGAORA039784, GWHGAORA064308, GWHGAORA057372, GWHGAORA034329, GWHGAORA009134, GWHGAORA045343, GWHGAORA064910

Solute transport > porins (27):
GWHGAORA044609, GWHGAORA020617, GWHGAORA005122, GWHGAORA050199, GWHGAORA036903, GWHGAORA038659, GWHGAORA039955, GWHGAORA008305, GWHGAORA043788, GWHGAORA061312, GWHGAORA063827, GWHGAORA024370, GWHGAORA044301, GWHGAORA003702, GWHGAORA032569, GWHGAORA011956, GWHGAORA048103, GWHGAORA031870, GWHGAORA054072, GWHGAORA017776, GWHGAORA024387, GWHGAORA005079, GWHGAORA026156, GWHGAORA008372, GWHGAORA054336,
GWHGAORA059770, GWHGAORA025914
